Predicted complex BEND7-MBD3L1-ZNF639
Organism: Homo sapiens
Complex Portal accession: CPX-15889

Components:
- BEND7 (BEN domain-containing protein 7, UniProt Q8N7W2)
- MBD3L1 (Methyl-CpG-binding domain protein 3-like 1, UniProt Q8WWY6)
- ZNF639 (Zinc finger protein 639, UniProt Q9UID6)

hu.MAP: huMAP3_05732.1
Evidence: machine learning method evidence used in automatic assertion (ECO:0008004)